# RNA polymerase - Acetobacter oryzifermentans
KEGG pathway asv03020
Organism: Acetobacter oryzifermentans (Prokaryotes > Bacteria > Alphaproteobacteria > Acetobacter)
Genes are placed on KEGG's reference pathway by orthology. The organism may not use every step.
Only part of this genome's gene assignments is listed here.
Class: Genetic Information Processing > Transcription

Genes:
* WG31_05300: DNA-directed RNA polymerase subunit alpha [K03040; EC 2.7.7.6]
* WG31_05150: DNA-directed RNA polymerase subunit beta [K03043; EC 2.7.7.6]
* WG31_05155: DNA-directed RNA polymerase subunit beta' [K03046; EC 2.7.7.6]
* WG31_03730: DNA-directed RNA polymerase subunit omega [K03060; EC 2.7.7.6]
